Lipoprotein biosynthesis (N-acyl transfer) in Candidatus Francisella endociliophora

Class: Protein modification. Proteins placed by automatic annotation (unreviewed entries).

Member: apolipoprotein N-acyltransferase (EC 2.3.1.269). Genes: lnt (LO80_00295, A0A097ELW7)
  N-terminal S-1,2-diacyl-sn-glyceryl-L-cysteinyl-[lipoprotein] + a glycerophospholipid = N-acyl-S-1,2-diacyl-sn-glyceryl-L-cysteinyl-[lipoprotein] + a 2-acyl-sn-glycero-3-phospholipid + H(+) [RHEA:48228]
